A KEGG organism pathway
Organism: Borreliella spielmanii (Prokaryotes > Bacteria > Spirochaetota > Borreliella)
Projected from a reference pathway through KEGG orthologs, so not all of it need apply to this organism.

Reaction sequence 1:
(1) Pantothenate => D-4'-Phosphopantothenate. ATP + Pantothenate <=> ADP + D-4'-Phosphopantothenate (R03018, EC 2.7.1.33). Catalysed by type III pantothenate kinase: QIA25_03220.
(2) D-4'-Phosphopantothenate => (R)-4'-Phosphopantothenoyl-L-cysteine. CTP + D-4'-Phosphopantothenate + L-Cysteine <=> CMP + Diphosphate + (R)-4'-Phosphopantothenoyl-L-cysteine (R04231, EC 6.3.2.5). Catalysed by phosphopantothenoylcysteine decarboxylase / phosphopantothenate---cysteine ligase: coaBC (QIA25_04710).
(3) (R)-4'-Phosphopantothenoyl-L-cysteine => Pantetheine 4'-phosphate. (R)-4'-Phosphopantothenoyl-L-cysteine <=> Pantetheine 4'-phosphate + CO2 (R03269, EC 4.1.1.36). Catalysed by phosphopantothenoylcysteine decarboxylase / phosphopantothenate---cysteine ligase: coaBC.
(4) Pantetheine 4'-phosphate <=> Dephospho-CoA. ATP + Pantetheine 4'-phosphate <=> Diphosphate + Dephospho-CoA (R03035, EC 2.7.7.3). Catalysed by pantetheine-phosphate adenylyltransferase: coaD (QIA25_04135).
(5) Dephospho-CoA => CoA. ATP + Dephospho-CoA <=> ADP + CoA (R00130, EC 2.7.1.24). Catalysed by dephospho-CoA kinase: coaE (QIA25_03325).

Further reactions:
CoA + Apo-[acyl-carrier protein] => Acyl-carrier protein + Adenosine 3',5'-bisphosphate. CoA + Apo-[acyl-carrier protein] <=> Adenosine 3',5'-bisphosphate + Acyl-carrier protein (R01625, EC 2.7.8.7). Catalysed by holo-[acyl-carrier protein] synthase: acpS (QIA25_00660).
Pantetheine => Pantetheine 4'-phosphate. ATP + Pantetheine <=> ADP + Pantetheine 4'-phosphate (R02971, EC 2.7.1.33). Catalysed by type III pantothenate kinase: QIA25_03220.
N-((R)-Pantothenoyl)-L-cysteine => (R)-4'-Phosphopantothenoyl-L-cysteine. ATP + N-((R)-Pantothenoyl)-L-cysteine <=> ADP + (R)-4'-Phosphopantothenoyl-L-cysteine (R04391, EC 2.7.1.33). Catalysed by type III pantothenate kinase: QIA25_03220.

Name of this pathway: Pantothenate and CoA biosynthesis - Borreliella spielmanii
KEGG pathway bspi00770
Class: Metabolism > Metabolism of cofactors and vitamins

Modules complete in this genome:
Coenzyme A biosynthesis, pantothenate => CoA (M00120)
